EMBL GEMs Kordia zhangzhouensis MCCC 1A00726: NAD Metabolism
Organism: Kordia zhangzhouensis MCCC 1A00726
7 reactions and 7 genes.
The model file names no subsystems; reactions are grouped by the subsystem or pathway that their identifiers have in BiGG, VMH, KEGG or MetaCyc, so a group may be only a fragment of its pathway.

reaction | equation | compartment | EC | gene rule | PMID
Nicotinate-mononucleotide adenylyltransferase | ATP + Deamino-NAD+ + L-Glutamine + H2O -> AMP + L-Glutamate + H+ + NAD+ + Diphosphate | cytosol | 6.3.5.1 | WP_046743743.1 or WP_046745920.1 | -
Nicotinate D-ribonucleotide synthase (ATP) | ATP + Nicotinate D-ribonucleoside -> ADP + H+ + Nicotinate D-ribonucleotide | cytosol | 2.7.1.173 | - | -
5'-nucleotidase | H2O + Nicotinate D-ribonucleotide -> Phosphate + Nicotinate D-ribonucleoside | cytosol | 3.1.3.5 | WP_046743172.1 or WP_046745447.1 | -
Nicotinamide ribonucleotide phosphohydrolase | H2O + NMN -> Phosphate + N Ribosylnicotinamide C11H15N2O5 | cytosol | 3.1.3.5 | WP_046743172.1 or WP_046745447.1 | -
Purine nucleoside phosphorylase | Phosphate + N Ribosylnicotinamide C11H15N2O5 <-> H+ + Nicotinamide + Alpha-D-Ribose 1-phosphate | cytosol | 2.4.2.1 | WP_046742991.1 or WP_046745478.1 | -
NMN synthetase | H+ + Nicotinamide + 5-Phospho-alpha-D-ribose 1-diphosphate -> NMN + Diphosphate | cytosol | 2.4.2.12 | WP_046743328.1 | -
Nucleotide phosphatase | H+ + Nicotinate + Alpha-D-Ribose 1-phosphate -> Phosphate + Nicotinate D-ribonucleoside | cytosol | 2.4.2.1 | WP_046742991.1 | -

Genes: WP_046743743.1, WP_046745920.1, WP_046743172.1, WP_046745447.1, WP_046743328.1, WP_046742991.1, WP_046745478.1